Organism: Zostera marina
Source: MapMan bin assignment (PLAZA 5.0)

Genes assigned to this bin (1):
- Zosma02g06890

MapMan bin: Photosynthesis > photophosphorylation > linear electron flow > ferredoxin electron carrier activities > NADP-reduction-targeted ferredoxin (Fd)
Identifier: 1.1.5.1.1
Parent bin: Photosynthesis > photophosphorylation > linear electron flow > ferredoxin electron carrier activities
